Selenocysteinyl-tRNA(Sec) biosynthesis in Agrobacterium tomkonis CFBP 6623

Class: Aminoacyl-tRNA biosynthesis. Proteins placed by automatic annotation (unreviewed entries).

Sub-pathway: L-seryl-tRNA(Sec) from L-serine and tRNA(Sec)
Step 1 of 1: serine--tRNA ligase (EC 6.1.1.11). Genes: serS (AGR3A_Cc200031, A0A1S7P8T1)
  tRNA(Ser) + L-serine + ATP = L-seryl-tRNA(Ser) + AMP + diphosphate + H(+) [RHEA:12292]
  tRNA(Sec) + L-serine + ATP = L-seryl-tRNA(Sec) + AMP + diphosphate + H(+) [RHEA:42580]
